jag1
Organism: Xenopus tropicalis

Receptors in cell-cell communication lists:
c4bpa: listed by ConnectomeDB2025; inferred from the human pair; PMID 23086448
notch1 (Neurogenic locus notch homolog protein 1): listed by ConnectomeDB2025; inferred from the human pair; PMID 11006133, 32820046, 7697721
notch2: listed by ConnectomeDB2025; inferred from the human pair; PMID 10551863, 10958687, 32820046
notch3: listed by ConnectomeDB2025; inferred from the human pair; PMID 11006133, 12482954, 14714274, 18182388, 19147503
notch4: listed by ConnectomeDB2025; inferred from the human pair; PMID 36044575